Chromatin organisation > DNA methylation > cytosine methylation reader activities > methylation reader (MBD10-11)
Acer truncatum, MapMan bin assignment (PLAZA 5.0)

Identifier: 12.5.4.3
Parent bin: Chromatin organisation > DNA methylation > cytosine methylation reader activities

Genes assigned to this bin (2):
- Atru.chr1.2978
- Atru.chr7.1127
